MapMan bin: Protein biosynthesis > ribosome biogenesis > large ribosomal subunit (LSU) > LSU proteome > component RPL26
Species: Cucumis sativus L.
Database: MapMan bin assignment (PLAZA 5.0)
Identifier: 17.1.2.1.26
Parent bin: Protein biosynthesis > ribosome biogenesis > large ribosomal subunit (LSU) > LSU proteome

Genes assigned to this bin (2):
- CsaV3_6G044130
- CsaV3_2G016760
